Organism: Laccaria bicolor S238N-H82. Proteins placed by automatic annotation (unreviewed entries).

Sub-pathway: myo-inositol from D-glucose 6-phosphate
Step 1 of 2: inositol-3-phosphate synthase (EC 5.5.1.4). Genes: LACBIDRAFT_190813 (B0DCF6), LACBIDRAFT_250381 (B0DCI5), LACBIDRAFT_298257 (B0DCK8)
  D-glucose 6-phosphate = 1D-myo-inositol 3-phosphate [RHEA:10716]
Step 2 of 2: inositol-phosphate phosphatase (EC 3.1.3.25). Genes: LACBIDRAFT_301448 (B0CNK0)
  a myo-inositol phosphate + H2O = myo-inositol + phosphate [RHEA:24056]

Pathway: myo-inositol biosynthesis (polyol metabolism) in Laccaria bicolor S238N-H82.
